Gut microbiome atlas model msp_1305: Terpenoid backbone biosynthesis
Organism: unclassified Lachnoclostridium (metagenomic species pangenome msp_1305)
10 reactions.
The model file names no subsystems; reactions are grouped by the subsystem or pathway that their identifiers have in BiGG, VMH, KEGG or MetaCyc, so a group may be only a fragment of its pathway.

1. (R)-Mevalonate:NAD+ oxidoreductase (CoA-acetylating), EC 1.1.1.88
   2 NAD + CoA + Mevalonic acid <=> 2 NADH + 2 H+ + HMG-CoA  (cytosol)

2. ATP:(R)-5-phosphomevalonate phosphotransferase, EC 2.7.4.2
   ATP + 5-phosphomevalonate <=> ADP + 5-diphosphomevalonate  (cytosol)

3. ATP:(R)-5-diphosphomevalonate carboxy-lyase (dehydrating), EC 4.1.1.33
   ATP + 5-diphosphomevalonate => ADP + Phosphate + CO2 + Isopentenyldiphosphate  (cytosol)

4. Isopentenyl-diphosphate delta3-delta2-isomerase, EC 5.3.3.2
   Isopentenyldiphosphate <=> DMAPP  (cytosol)

5. Dimethylallyl-diphosphate:isopentenyl-diphosphate, EC 2.5.1.1, 2.5.1.10, 2.5.1.29
   Isopentenyldiphosphate + DMAPP => PPi + Geranyldiphosphate  (cytosol)

6. Geranyl-diphosphate:isopentenyl-diphosphate geranyltrans-transferase, EC 2.5.1.1, 2.5.1.10, 2.5.1.29
   Isopentenyldiphosphate + Geranyldiphosphate => PPi + Farnesyldiphosphate  (cytosol)

7. decaprenyl synthase, EC 2.5.1.91
   7 Isopentenyldiphosphate + Farnesyldiphosphate => 7 PPi + all trans Decaprenyl diphosphate  (cytosol)

8. 2-Phospho-4-(cytidine 5'-diphospho)-2-C-methyl-D-erythritol, EC 4.6.1.12
   CMP + 2-C-methyl-D-erythritol2-4-cyclodiphosphate => 2-phospho-4--cytidine5-diphospho-2-C-methyl-D-erythritol  (cytosol)

9. isopentenyl-diphosphate:NAD(P)+ oxidoreductase, EC 1.17.1.2
   NADPH + H+ + 1-Hydroxy-2-methyl-2-butenyl 4-diphosphate => H2O + NADP + Isopentenyldiphosphate  (cytosol)

10. 1-hydroxy-2-methyl-2-(E)-butenyl 4-diphosphate reductase (dmpp), EC 1.17.1.2
   NADH + H+ + 1-Hydroxy-2-methyl-2-butenyl 4-diphosphate => H2O + NAD + DMAPP  (cytosol)